One subsystem of EMBL GEMs Tepidiphilus thermophilus JCM 19170, a genome-scale metabolic model of Tepidiphilus thermophilus JCM 19170: 30 reactions and 7 genes.
The model file names no subsystems; reactions are grouped by the subsystem or pathway that their identifiers have in BiGG, VMH, KEGG or MetaCyc, so a group may be only a fragment of its pathway.

1. 3-methylbutanoic acid transport via diffusion (extracellular to periplasm)
   3-Methylbutanoic acid [extracellular space] <=> 3-Methylbutanoic acid [periplasm]
   Genes: WP_028873784.1 or WP_055424332.1

2. Arsenate transporter (extracellular to periplasm)
   Arsenate [extracellular space] <=> Arsenate [periplasm]
   Genes: WP_028873784.1 or WP_055424332.1

3. Benzoate transport via diffusion (extracellular to periplasm)
   Benzoate [extracellular space] <=> Benzoate [periplasm]
   Genes: WP_028873784.1 or WP_055424332.1

4. Catechol transport via diffusion  extracellular to periplasm
   Catechol [extracellular space] <=> Catechol [periplasm]

5. Chloramphenicol transport via TolC system
   Chloramphenicol [periplasm] + H+ [periplasm] => H+ [cytosol] + Chloramphenicol [extracellular space]
   Genes: WP_055422437.1 and WP_055422438.1 and WP_088178249.1

6. Cromate transport via diffusion (extracellular to periplasm)
   Chromate [extracellular space] <=> Chromate [periplasm]
   Genes: WP_028873784.1 or WP_055424332.1

7. Fatty acid (dodecanoate) transport via facilitated irreversible diffusion (extracellular to periplasm)
   Dodecanoate (n-C12:0) [extracellular space] => Dodecanoate (n-C12:0) [periplasm]
   Genes: WP_055423624.1

8. Doxorubicin transport via TolC system
   Doxorubicin [periplasm] + H+ [periplasm] => H+ [cytosol] + Doxorubicin [extracellular space]
   Genes: WP_055422437.1 and WP_055422438.1 and WP_088178249.1

9. Fe-enterobactin transport via ton system (extracellular)
   Fe-enterobactin [extracellular space] + H+ [periplasm] => H+ [cytosol] + Fe-enterobactin [periplasm]

10. Fusidic acid transport via TolC system
   Fusidic acid [periplasm] + H+ [periplasm] => H+ [cytosol] + Fusidic acid [extracellular space]
   Genes: WP_055422437.1 and WP_055422438.1 and WP_088178249.1

11. Guanine transport via diffusion (extracellular to periplasm)
   Guanine [extracellular space] <=> Guanine [periplasm]
   Genes: WP_028873784.1 or WP_055424332.1

12. Hexadecanoate transport via facilitated irreversible diffusion (extracellular to periplasm)
   Hexadecanoate (n-C16:0) [extracellular space] => Hexadecanoate (n-C16:0) [periplasm]
   Genes: WP_055423624.1

13. Hexadecenoate transport via facilitated irreversible diffusion (extracellular to periplasm)
   Hexadecenoate (n-C16:1) [extracellular space] => Hexadecenoate (n-C16:1) [periplasm]
   Genes: WP_055423624.1

14. 4-hydroxyphenylacetate transport via diffusion (extracellular to periplasm)
   4-Hydroxyphenylacetate [extracellular space] <=> 4-Hydroxyphenylacetate [periplasm]
   Genes: WP_055423923.1

15. Isobutyrate transport via diffusion (extracellular to periplasm)
   Isobutyrate [extracellular space] <=> Isobutyrate [periplasm]
   Genes: WP_028873784.1 or WP_055424332.1

16. KDO(2)-lipid IV A transport via vector (periplasm to extracellular)
   KDO(2)-lipid IV(A) [periplasm] => KDO(2)-lipid IV(A) [extracellular space]

17. Minocycline transport via TolC system
   H+ [periplasm] + Minocycline [periplasm] => H+ [cytosol] + Minocycline [extracellular space]
   Genes: WP_055422437.1 and WP_055422438.1 and WP_088178249.1

18. Octadecanoate transport via facilitated irreversible diffusion (extracellular to periplasm)
   Octadecanoate (n-C18:0) [extracellular space] => Octadecanoate (n-C18:0) [periplasm]
   Genes: WP_055423624.1

19. Octadecenoate (n-C18:1) transport via facilitated irreversible diffusion (extracellular to periplasm)
   Octadecenoate (n-C18:1) [extracellular space] => Octadecenoate (n-C18:1) [periplasm]
   Genes: WP_055423624.1

20. Oxalate:Formate antiporter (extracellular to periplasm)
   Oxalate [extracellular space] <=> Oxalate [periplasm]
   Genes: WP_028873784.1 or WP_055424332.1

21. Protoheme transport irreversible out via diffusion (periplasm to extracellular)
   Protoheme [periplasm] => Protoheme [extracellular space]

22. P Xylt1
   P-methyltoluene [extracellular space] <=> P-methyltoluene [periplasm]

23. Toluene  outer membrane porin transport
   Toluene [extracellular space] <=> Toluene [periplasm]
   Genes: WP_028873784.1 or WP_055424332.1

24. Tetradecanoate transport via facilitated irreversible diffusion (extracellular to periplasm)
   Tetradecanoate (n-C14:0) [extracellular space] => Tetradecanoate (n-C14:0) [periplasm]
   Genes: WP_055423624.1

25. Tetradecenoate transport via facilitated irreversible diffusion (extracellular to periplasm)
   Tetradecenoate (n-C14:1) [extracellular space] => Tetradecenoate (n-C14:1) [periplasm]
   Genes: WP_055423624.1

26. Tetracycline transport via TolC system
   H+ [periplasm] + Tetracycline [periplasm] => H+ [cytosol] + Tetracycline [extracellular space]
   Genes: WP_055422437.1 and WP_055422438.1 and WP_088178249.1

27. Novobiocin transport via diffusion (extracellular to periplasm)
   Novobiocin [extracellular space] <=> Novobiocin [periplasm]
   Genes: none (spontaneous)

28. Novobiocin transport via TolC system
   H+ [periplasm] + Novobiocin [periplasm] => H+ [cytosol] + Novobiocin [extracellular space]
   Genes: WP_055422437.1 and WP_055422438.1 and WP_088178249.1

29. Rifampin transport via diffusion (extracellular to periplasm)
   Rifampin [extracellular space] <=> Rifampin [periplasm]
   Genes: none (spontaneous)

30. Rifampin transport via TolC system
   H+ [periplasm] + Rifampin [periplasm] => H+ [cytosol] + Rifampin [extracellular space]
   Genes: WP_055422437.1 and WP_055422438.1 and WP_088178249.1

Genes: WP_028873784.1, WP_055424332.1, WP_055422437.1, WP_055422438.1, WP_088178249.1, WP_055423624.1, WP_055423923.1

Subsystem: Transport, Outer Membrane